# RNA biosynthesis > transcriptional regulation > transcriptional repression > LEUNIG-SEUSS repressor complex

Organism: Actinidia chinensis
Source: MapMan bin assignment (PLAZA 5.0)

RNA biosynthesis > transcriptional regulation > transcriptional repression > LEUNIG-SEUSS repressor complex > component LUG/LUH (8):
- Actinidia07588
- Actinidia09484
- Actinidia13278
- Actinidia15705
- Actinidia26130
- Actinidia29313
- Actinidia37590
- Actinidia39470

RNA biosynthesis > transcriptional regulation > transcriptional repression > LEUNIG-SEUSS repressor complex > adapter component SEU/SLK (9):
- Actinidia05227
- Actinidia27407
- Actinidia31806
- Actinidia16587
- Actinidia15168
- Actinidia34083
- Actinidia03443
- Actinidia29510
- Actinidia32892

Identifier: 15.5.51.6
Parent bin: RNA biosynthesis > transcriptional regulation > transcriptional repression
Child terms with annotated genes: RNA biosynthesis > transcriptional regulation > transcriptional repression > LEUNIG-SEUSS repressor complex > component LUG/LUH (8); RNA biosynthesis > transcriptional regulation > transcriptional repression > LEUNIG-SEUSS repressor complex > adapter component SEU/SLK (9)
